One subsystem of AGORA2 Actinomyces bowdenii OH5050, a genome-scale metabolic model of Actinomyces bowdenii OH5050, version 2.01: 46 reactions and 25 genes.

1. Adenylate Kinase, EC 2.7.4.3
   AMP + ATP <-> 2 ADP  (cytosol)
   Genes: Actinomyces_bowdenii_OH5050__.RAST.CDS.205

2. Adenylate Cyclase, EC 4.6.1.1
   ATP -> 3,5-cyclic AMP(1-) + Diphosphate  (cytosol)
   Genes: (Actinomyces_bowdenii_OH5050__.RAST.CDS.964 or Actinomyces_bowdenii_OH5050__.RAST.CDS.1295 or Actinomyces_bowdenii_OH5050__.RAST.CDS.2232 or Actinomyces_bowdenii_OH5050__.RAST.CDS.1540) or (Actinomyces_bowdenii_OH5050__.RAST.CDS.2232 or Actinomyces_bowdenii_OH5050__.RAST.CDS.1540 or Actinomyces_bowdenii_OH5050__.RAST.CDS.1295 or Actinomyces_bowdenii_OH5050__.RAST.CDS.964)

3. ADPribose Diphosphatase, EC 3.6.1.13
   ADPribose + H2O -> AMP + 2 H+ + alpha-D-Ribose 5-phosphate  (cytosol)
   Genes: Actinomyces_bowdenii_OH5050__.RAST.CDS.2568

4. Adenylosuccinate Synthase, EC 6.3.4.4
   L-aspartate + GTP + IMP -> N6-(1,2-Dicarboxyethyl)-AMP + GDP + 2 H+ + phosphate  (cytosol)
   Genes: Actinomyces_bowdenii_OH5050__.RAST.CDS.470

5. 3, 5-Bisphosphate Nucleotidase, EC 3.1.3.7, 3.1.3.97
   H2O + adenosine 3,5-bismonophosphate(4-) -> AMP + phosphate  (cytosol)

6. Deoxyguanylate Kinase (dGMP:ATP), EC 2.7.4.12, 2.7.4.13, 2.7.4.8
   ATP + dGMP <-> ADP + dGDP  (cytosol)
   Genes: Actinomyces_bowdenii_OH5050__.RAST.CDS.1428

7. Nucleoside-Diphosphate Kinase (ATP:dGDP), EC 2.7.4.6
   ATP + dGDP <-> ADP + dGTP  (cytosol)
   Genes: Actinomyces_bowdenii_OH5050__.RAST.CDS.1833

8. Nucleoside triphosphate tripolyhydrolase, EC 3.1.5.1
   dGTP + H2O -> Deoxyguanosine + triphosphate(5-)  (cytosol)
   Genes: Actinomyces_bowdenii_OH5050__.RAST.CDS.2602

9. adenylate kinase (Inorganic triphosphate), EC 2.7.4.3
   AMP + triphosphate(5-) <-> ADP + Diphosphate  (cytosol)
   Genes: Actinomyces_bowdenii_OH5050__.RAST.CDS.205

10. Deoxyuridine Kinase (ATP:Deoxyuridine), EC 2.7.1.145, 2.7.1.21
   ATP + Deoxyuridine -> ADP + dUMP + H+  (cytosol)
   Genes: Actinomyces_bowdenii_OH5050__.RAST.CDS.672

11. Thymidylate Synthase, EC 2.1.1.45
   dUMP + 5,10-Methylenetetrahydrofolate -> 7,8-Dihydrofolate + dTMP  (cytosol)
   Genes: Actinomyces_bowdenii_OH5050__.RAST.CDS.15

12. DTMP Kinase, EC 2.7.4.12, 2.7.4.13, 2.7.4.9
   ATP + dTMP -> ADP + dTDP  (cytosol)
   Genes: Actinomyces_bowdenii_OH5050__.RAST.CDS.2045

13. Nucleoside-Diphosphate Kinase (ATP:dTDP), EC 2.7.4.6
   ATP + dTDP <-> ADP + dTTP  (cytosol)
   Genes: Actinomyces_bowdenii_OH5050__.RAST.CDS.1833

14. Deoxyuridine Phosphorylase, EC 2.4.2.1, 2.4.2.2, 2.4.2.3, 2.4.2.4
   Deoxyuridine + phosphate <-> 2-Deoxy-D-ribose 1-phosphate + uracil  (cytosol)
   Genes: Actinomyces_bowdenii_OH5050__.RAST.CDS.28 or Actinomyces_bowdenii_OH5050__.RAST.CDS.1103 or Actinomyces_bowdenii_OH5050__.RAST.CDS.776

15. IMP Dehydrogenase, EC 1.1.1.205
   H2O + IMP + NAD+ -> H+ + NADH + Xanthosine 5-phosphate  (cytosol)
   Genes: Actinomyces_bowdenii_OH5050__.RAST.CDS.166

16. GMP Synthase, EC 6.3.5.2
   ATP + L-glutamine + H2O + Xanthosine 5-phosphate -> AMP + L-glutamate + GMP + 2 H+ + Diphosphate  (cytosol)
   Genes: Actinomyces_bowdenii_OH5050__.RAST.CDS.130

17. Guanylate Kinase (GMP:ATP), EC 2.7.4.8
   ATP + GMP <-> ADP + GDP  (cytosol)
   Genes: Actinomyces_bowdenii_OH5050__.RAST.CDS.1428

18. guanylate kinase (GMPdATP), EC 2.7.4.8
   dATP + GMP <-> dADP + GDP  (cytosol)
   Genes: Actinomyces_bowdenii_OH5050__.RAST.CDS.1428

19. Nucleoside-Diphosphate Kinase (ATP:dADP), EC 2.7.4.6
   ATP + dADP <-> ADP + dATP  (cytosol)
   Genes: Actinomyces_bowdenii_OH5050__.RAST.CDS.1833

20. ATP:AMP Phosphotransferase Ec:2.7.4.11
   ATP + dAMP(2-) <-> ADP + dADP  (cytosol)
   Genes: Actinomyces_bowdenii_OH5050__.RAST.CDS.205

21. 5-Nucleotidase (GMP), EC 3.1.3.5
   GMP + H2O -> Guanosine + phosphate  (cytosol)
   Genes: Actinomyces_bowdenii_OH5050__.RAST.CDS.448

22. 5-Nucleotidase (XMP), EC 3.1.3.5
   H2O + Xanthosine 5-phosphate -> phosphate + xanthosine  (cytosol)
   Genes: Actinomyces_bowdenii_OH5050__.RAST.CDS.448

23. Purine-Nucleoside Phosphorylase (Xanthosine), EC 2.4.2.-, 2.4.2.1
   phosphate + xanthosine <-> alpha-D-Ribose 1-phosphate + Xanthine  (cytosol)
   Genes: Actinomyces_bowdenii_OH5050__.RAST.CDS.28 or Actinomyces_bowdenii_OH5050__.RAST.CDS.776 or Actinomyces_bowdenii_OH5050__.RAST.CDS.1103

24. Purine-Nucleoside Phosphorylase (Adenosine), EC 2.4.2.1
   Adenosine + phosphate <-> Adenine + alpha-D-Ribose 1-phosphate  (cytosol)
   Genes: Actinomyces_bowdenii_OH5050__.RAST.CDS.776 or Actinomyces_bowdenii_OH5050__.RAST.CDS.1103 or Actinomyces_bowdenii_OH5050__.RAST.CDS.28

25. Nucleoside-Diphosphate Kinase (ATP:GDP), EC 2.7.4.6
   ATP + GDP <-> ADP + GTP  (cytosol)
   Genes: Actinomyces_bowdenii_OH5050__.RAST.CDS.1833

26. Nucleoside-Diphosphate Kinase (ATP:UDP), EC 2.7.4.6
   ATP + UDP <-> ADP + UTP  (cytosol)
   Genes: Actinomyces_bowdenii_OH5050__.RAST.CDS.1833

27. ribonucleoside-triphosphate reductase (UTP), EC 1.17.4.2
   Reduced thioredoxin + UTP -> dUTP + H2O + Oxidized thioredoxin  (cytosol)
   Genes: Actinomyces_bowdenii_OH5050__.RAST.CDS.899

28. Nucleoside-Diphosphate Kinase (ATP:dUDP), EC 2.7.4.6
   ATP + dUDP <-> ADP + dUTP  (cytosol)
   Genes: Actinomyces_bowdenii_OH5050__.RAST.CDS.1833

29. Nucleoside-Diphosphate Kinase (ATP:CDP), EC 2.7.4.6
   ATP + CDP <-> ADP + CTP  (cytosol)
   Genes: Actinomyces_bowdenii_OH5050__.RAST.CDS.1833

30. dCTP deaminase, EC 3.5.4.13
   CTP + H2O + H+ -> Ammonium + UTP  (cytosol)
   Genes: Actinomyces_bowdenii_OH5050__.RAST.CDS.488

31. ribonucleoside-triphosphate reductase (CTP), EC 1.17.4.2
   CTP + Reduced thioredoxin -> dCTP + H2O + Oxidized thioredoxin  (cytosol)
   Genes: Actinomyces_bowdenii_OH5050__.RAST.CDS.899

32. dCTP deaminase, EC 3.5.4.13
   dCTP + H2O + H+ -> dUTP + Ammonium  (cytosol)
   Genes: Actinomyces_bowdenii_OH5050__.RAST.CDS.488

33. Nucleoside-Diphosphate Kinase (ATP:dCDP), EC 2.7.4.6
   ATP + dCDP <-> ADP + dCTP  (cytosol)
   Genes: Actinomyces_bowdenii_OH5050__.RAST.CDS.1833

34. Nucleoside-Diphosphate Kinase (ATP:IDP), EC 2.7.4.6
   ATP + IDP(3-) <-> ADP + ITP(3-)  (cytosol)
   Genes: Actinomyces_bowdenii_OH5050__.RAST.CDS.1833

35. 5-Nucleotidase (dAMP), EC 3.1.3.5, 3.1.3.89
   dAMP(2-) + H2O -> 2-deoxyadenosine + phosphate  (cytosol)
   Genes: Actinomyces_bowdenii_OH5050__.RAST.CDS.448

36. Deoxyadenosine Deaminase, EC 3.5.4.4
   2-deoxyadenosine + H2O + H+ -> Deoxyinosine + Ammonium  (cytosol)
   Genes: Actinomyces_bowdenii_OH5050__.RAST.CDS.285

37. 5-Nucleotidase (AMP), EC 3.1.3.5
   AMP + H2O -> Adenosine + phosphate  (cytosol)
   Genes: Actinomyces_bowdenii_OH5050__.RAST.CDS.448

38. 5-Nucleotidase (dGMP), EC 3.1.3.5, 3.1.3.89
   dGMP + H2O -> Deoxyguanosine + phosphate  (cytosol)
   Genes: Actinomyces_bowdenii_OH5050__.RAST.CDS.448

39. Ribonucleoside-Diphosphate Reductase (ADP), EC 1.17.4.1
   ADP + Reduced thioredoxin -> dADP + H2O + Oxidized thioredoxin  (cytosol)
   Genes: Actinomyces_bowdenii_OH5050__.RAST.CDS.1384 and Actinomyces_bowdenii_OH5050__.RAST.CDS.1393 and Actinomyces_bowdenii_OH5050__.RAST.CDS.1385

40. Ribonucleoside-Diphosphate Reductase (GDP), EC 1.17.4.1
   GDP + Reduced thioredoxin -> dGDP + H2O + Oxidized thioredoxin  (cytosol)
   Genes: Actinomyces_bowdenii_OH5050__.RAST.CDS.1384 and Actinomyces_bowdenii_OH5050__.RAST.CDS.1393 and Actinomyces_bowdenii_OH5050__.RAST.CDS.1385

41. Ribonucleoside-Diphosphate Reductase (CDP), EC 1.17.4.1
   CDP + Reduced thioredoxin -> dCDP + H2O + Oxidized thioredoxin  (cytosol)
   Genes: Actinomyces_bowdenii_OH5050__.RAST.CDS.1384 and Actinomyces_bowdenii_OH5050__.RAST.CDS.1385 and Actinomyces_bowdenii_OH5050__.RAST.CDS.1393

42. Ribonucleoside-Diphosphate Reductase (UDP), EC 1.17.4.1
   Reduced thioredoxin + UDP -> dUDP + H2O + Oxidized thioredoxin  (cytosol)
   Genes: Actinomyces_bowdenii_OH5050__.RAST.CDS.1384 and Actinomyces_bowdenii_OH5050__.RAST.CDS.1385 and Actinomyces_bowdenii_OH5050__.RAST.CDS.1393

43. ribonucleoside-triphosphate reductase (ATP), EC 1.17.4.2
   ATP + Reduced thioredoxin -> dATP + H2O + Oxidized thioredoxin  (cytosol)
   Genes: Actinomyces_bowdenii_OH5050__.RAST.CDS.899

44. ribonucleoside-triphosphate reductase (GTP), EC 1.17.4.2
   GTP + Reduced thioredoxin -> dGTP + H2O + Oxidized thioredoxin  (cytosol)
   Genes: Actinomyces_bowdenii_OH5050__.RAST.CDS.899

45. Thymidine Kinase (ATP:Thymidine), EC 2.7.1.145, 2.7.1.21
   ATP + Thymidine -> ADP + dTMP + H+  (cytosol)
   Genes: Actinomyces_bowdenii_OH5050__.RAST.CDS.672

46. UMP Kinase, EC 2.7.4.14, 2.7.4.22, 2.7.4.4
   ATP + UMP <-> ADP + UDP  (cytosol)

Subsystem: Nucleotide interconversion